Organism: Solanum tuberosum
Source: MapMan bin assignment (Mercator4 v7, UniTato)

Genes assigned to this bin (3):
- rps18 (ribosomal protein S18)
- Sotub01g017160
- Sotub02g008420

MapMan bin: Protein biosynthesis > organellar translation machinery > plastidial ribosome biogenesis > small ribosomal subunit proteome > component *(bS18c)
Identifier: 17.6.2.3.18
Parent bin: Protein biosynthesis > organellar translation machinery > plastidial ribosome biogenesis > small ribosomal subunit proteome
